Organism: Secale cereale
Source: MapMan bin assignment (PLAZA 5.0)

Genes assigned to this bin (3):
- GWHGASIY020607
- GWHGASIY020609
- GWHGASIY020617

MapMan bin: Protein translocation > nucleus > nucleocytoplasmic transport > cargo receptor activities > import karyopherin (IMB5)
Identifier: 23.5.1.2.6
Parent bin: Protein translocation > nucleus > nucleocytoplasmic transport > cargo receptor activities
